Pathway: beta-Lactam resistance - Streptomyces longhuiensis
KEGG pathway slon01501
Organism: Streptomyces longhuiensis (Prokaryotes > Bacteria > Actinomycetota > Streptomyces)
Projected from a reference pathway through KEGG orthologs, so not all of it need apply to this organism.
Class: Human Diseases > Drug resistance: antimicrobial

The beta-lactam antibiotics are the most widely used group of antibiotics, which exert their effect by interfering with the structural crosslinking of peptidoglycans in bacterial cell walls. Over the past decades, a rapid increase in the number of beta-lactam-resistant clinical isolates is observed. Bacterial resistance to beta-lactam antibiotics can be achieved by any of the following strategies: producing inactivating enzymes called beta-lactamases, altering the beta-lactam targets of penicillin-binding proteins (PBPs), reducing transport of beta-lactams into the periplasmic space via changes in porins, and using the mechanisms for exclusion of beta-lactams by way of efflux pumps. Resistance may result from intrinsic properties of organisms, through gene mutations, and through plasmid- and transposon-specified genes.

Interactions and regulation (reference wiring, genes placed by orthology)
- Key: -> activation, -| inhibition, => induced expression, =| repressed expression, --- binding, -+- dissociation, ..> indirect effect, -/- lost interaction, ... state change.
- bla/LGI35_04710 [penP]/LGI35_04720 [penP] -| beta-Lactam antibiotics
- beta-Lactam antibiotics -| LGI35_28055 [mrcA]; mrdA; LGI35_14355 [ftsI]
- beta-Lactam antibiotics -> LGI35_28300 [oppA] group (LGI35_28300 [oppA], LGI35_28305 [oppB], LGI35_28310 [oppC], LGI35_05040 [oppD], LGI35_28315 [oppD], LGI35_28320 [oppF]) (indirect effect)
- beta-Lactam antibiotics -> LGI35_08785 [blaR1]
- LGI35_28300 [oppA] group -> LGI35_04405 [nagZ]/LGI35_17765 [nagZ]/LGI35_28940 [nagZ] (indirect effect)

Genes
- LGI35_04405: glycoside hydrolase family 3 protein [K01207; EC 3.2.1.52]
- LGI35_17765: glycoside hydrolase family 3 protein [K01207; EC 3.2.1.52]
- LGI35_28940: glycoside hydrolase family 3 protein [K01207; EC 3.2.1.52]
- LGI35_08785: M56 family metallopeptidase [K02172]
- LGI35_14355: penicillin-binding protein 2 [K03587; EC 3.4.16.4]
- LGI35_28055: penicillin-binding protein [K05366; EC 2.4.99.28, 3.4.16.4]
- mrdA (LGI35_16970): penicillin-binding protein 2 [K05515; EC 3.4.16.4]
- LGI35_28320: dipeptide ABC transporter ATP-binding protein [K10823]
- LGI35_28300: ABC transporter substrate-binding protein [K15580]
- LGI35_28305: ABC transporter permease [K15581]
- LGI35_28310: ABC transporter permease [K15582]
- LGI35_05040: ABC transporter ATP-binding protein [K15583]
- LGI35_28315: ABC transporter ATP-binding protein [K15583]
- LGI35_04710: class A beta-lactamase-related serine hydrolase [K17836; EC 3.5.2.6]
- LGI35_04720: class A beta-lactamase-related serine hydrolase [K17836; EC 3.5.2.6]
- bla (LGI35_30265): class A beta-lactamase [K17836; EC 3.5.2.6]
